Galactose metabolism in Actinomyces sp HPA0247
Subsystem of AGORA2 Actinomyces sp HPA0247, a genome-scale metabolic model of Actinomyces sp HPA0247, version 2.01. It holds 4 reactions and 7 genes.

- D-Glucose 1-phosphate + H+ + UTP <=> Diphosphate + UDPglucose in the cytosol. UTP-Glucose-1-Phosphate Uridylyltransferase (EC 2.7.7.9), encoded by HMPREF1478_RS01815. MetaNetX MNXR69105.
- UDPglucose <=> UDP-D-galactose(2-) in the cytosol. UDPglucose 4-Epimerase (EC 5.1.3.2), encoded by HMPREF1478_RS07110 or HMPREF1478_RS00565. KEGG R00291; MetaNetX MNXR105057.
- H2O + Lactose => D-Galactose + D-glucose in the cytosol. b-galactosidase (EC 3.2.1.23), encoded by HMPREF1478_RS04315 or HMPREF1478_RS06210 or HMPREF1478_RS01365. MetaNetX MNXR93705.
- ATP + D-Galactose => ADP + D-galactopyranose 1-phosphate + H+ in the cytosol. Galactokinase (EC 2.7.1.6), encoded by HMPREF1478_RS00865. MetaNetX MNXR32659.

Genes: HMPREF1478_RS00865, HMPREF1478_RS01815, HMPREF1478_RS04315, HMPREF1478_RS06210, HMPREF1478_RS01365, HMPREF1478_RS07110, HMPREF1478_RS00565